Protein biosynthesis > organelle machinery > mitochondrial ribosome > small ribosomal subunit proteome > component mtRPS18
Musa acuminata, MapMan bin assignment (PLAZA 5.0)

Identifier: 17.7.1.2.16
Parent bin: Protein biosynthesis > organelle machinery > mitochondrial ribosome > small ribosomal subunit proteome

Genes assigned to this bin (1):
- Ma05_g17020
